Protein homeostasis > proteolysis > serine-type peptidase activities > S8-class protease (subtilisin) families > protease (SBT6.2)
Miscanthus sinensis, MapMan bin assignment (PLAZA 5.0)

Identifier: 19.4.2.1.7
Parent bin: Protein homeostasis > proteolysis > serine-type peptidase activities > S8-class protease (subtilisin) families

Genes assigned to this bin (2):
- Misin08G231900
- Misin08G231600
